A KEGG organism pathway
Organism: Planococcus glaciei (Prokaryotes > Bacteria > Bacilli > Planococcus)
Projected from a reference pathway through KEGG orthologs, so not all of it need apply to this organism.

Interactions and regulation (reference wiring, genes placed by orthology)
* Key: -> activation, -| inhibition, => induced expression, =| repressed expression, --- binding, -+- dissociation, ..> indirect effect, -/- lost interaction, ... state change.
* FK545_10810 [ptsH]/FK545_17480 [ptsH] -> FK545_11825 [mtlA]/FK545_17680 [mtlA]/FK545_17685 [mtlA]; the complex of FK545_19610 [srlE] + FK545_19605 [srlB] + FK545_19615 [srlA]; the complex of FK545_06965 [gatB] + FK545_06970 [gatC] + FK545_06975 [gatA] (phosphorylation)
* The complex of FK545_06965 [gatB] + FK545_06970 [gatC] + FK545_06975 [gatA] is linked to Galactitol 1-phosphate (relation type not given)
* The complex of FK545_19610 [srlE] + FK545_19605 [srlB] + FK545_19615 [srlA] is linked to Sorbitol 6-phosphate (relation type not given)
* FK545_11825 [mtlA]/FK545_17680 [mtlA]/FK545_17685 [mtlA] is linked to D-Mannitol 1-phosphate (relation type not given)
* pfkB is linked to beta-D-Fructose 1,6-bisphosphate (relation type not given)
* D-Sorbitol is linked to the complex of FK545_19610 [srlE] + FK545_19605 [srlB] + FK545_19615 [srlA] (relation type not given)
* Galactitol is linked to the complex of FK545_06965 [gatB] + FK545_06970 [gatC] + FK545_06975 [gatA] (relation type not given)
* Mannitol is linked to FK545_11825 [mtlA]/FK545_17680 [mtlA]/FK545_17685 [mtlA] (relation type not given)

Genes
* FK545_10810: phosphocarrier protein HPr [K02784]
* FK545_17480: phosphocarrier protein HPr [K02784]
* FK545_11825: PTS mannitol transporter subunit IICBA [K02800; EC 2.7.1.197]
* FK545_17680: hypothetical protein [K02800; EC 2.7.1.197]
* FK545_17685: PTS mannitol transporter subunit IIBC [K02800; EC 2.7.1.197]
* FK545_19605: PTS glucose transporter subunit IIABC [K02781; EC 2.7.1.198]
* FK545_19610: PTS sorbitol transporter subunit IIB [K02782; EC 2.7.1.198]
* FK545_19615: PTS sorbitol transporter subunit IIC [K02783]
* FK545_06975: PTS sugar transporter subunit IIA [K02773; EC 2.7.1.200]
* FK545_06965: PTS galactitol transporter subunit IIB [K02774; EC 2.7.1.200]
* FK545_06970: PTS galactitol transporter subunit IIC [K02775]
* pfkB (FK545_17470): 1-phosphofructokinase [K00882; EC 2.7.1.56]

Name of this pathway: Phosphotransferase system (PTS) - Planococcus glaciei
KEGG pathway pgq02060
Class: Environmental Information Processing > Membrane transport
